# Rickettsia prowazekii str. BuV67-CWPP

Carbohydrate-active enzymes of this genome, by CAZy family (locus or protein name [GenBank protein]).
Taxonomy ID: 1105096
Lineage: cellular organisms; Bacteria; Pseudomonadati; Pseudomonadota; Alphaproteobacteria; Rickettsiales; Rickettsiaceae; Rickettsieae; Rickettsia; typhus group; Rickettsia prowazekii
Glycoside Hydrolases (GH) in 2 proteins; GlycosylTransferases (GT) in 13 proteins; Carbohydrate Esterases (CE) in 1 proteins

GH3
  MA1_03380 [AFE51192.1]
GH23
  MA1_01940 [AFE50904.1]
GT2
  MA1_02170 [AFE50950.1]
  MA1_01060 [AFE50728.1]
  MA1_01645 [AFE50845.1]
GT4
  MA1_02010 [AFE50918.1]
  MA1_01670 [AFE50850.1]
  MA1_01630 [AFE50842.1]
  MA1_01650 [AFE50846.1]
GT19
  MA1_01560 (LpxB) [AFE50828.1]
GT28
  MA1_02000 (MurG) [AFE50916.1]
GT30
  MA1_00420 [AFE50602.1]
GT51
  MA1_03905 [AFE51290.1]
GT119
  MA1_01350 [AFE50786.1]
  MA1_01995 [AFE50915.1]
CE11
  MA1_01235 (LpxC) [AFE50763.1]